DTDP-L-rhamnose biosynthesis in Ilumatobacter fluminis

Class: Carbohydrate biosynthesis. Proteins placed by automatic annotation (unreviewed entries).

Other members. Genes: BDK89_3105 (A0A4R7I218)
